Organism: Paenisporosarcina antarctica. Proteins placed by automatic annotation (unreviewed entries).

Member: glucosamine-1-phosphate N-acetyltransferase (EC 2.3.1.157); UDP-N-acetylglucosamine diphosphorylase (EC 2.7.7.23). Genes: glmU (E2636_18325, A0A4P7A263)
  alpha-D-glucosamine 1-phosphate + acetyl-CoA = N-acetyl-alpha-D-glucosamine 1-phosphate + CoA + H(+) [RHEA:13725]
  N-acetyl-alpha-D-glucosamine 1-phosphate + UTP + H(+) = UDP-N-acetyl-alpha-D-glucosamine + diphosphate [RHEA:13509]

Pathway: LPS lipid A biosynthesis (bacterial outer membrane biogenesis) in Paenisporosarcina antarctica.
